Organism: Mus musculus (translated from human by orthology)

Regulation collected from pathway and interaction resources:
Ar (Androgen receptor) regulates transcription of [this gene product] [HTRIdb; PMID 20610535]
E2f4 (Transcription factor E2F4) regulates transcription of [this gene product] [HTRIdb; PMID 17531812]
Foxp3 (Forkhead box protein P3) regulates transcription of [this gene product] [HTRIdb; PMID 20554955]

Target: Slc25a26
Identifier: Q5U680
Protein name: Mitochondrial S-adenosylmethionine carrier protein